Organism: Cucumis sativus
Source: MapMan bin assignment (MapMan store resource 536)

Genes assigned to this bin (2):
- csav3_5g039120
- csav3_6g002410

MapMan bin: RNA biosynthesis > DNA-dependent RNA polymerase complexes > RNA polymerase II complex > subunit NRPB4
Identifier: 15.1.2.4
Parent bin: RNA biosynthesis > DNA-dependent RNA polymerase complexes > RNA polymerase II complex
